Organism: Triticum turgidum
Source: MapMan bin assignment (PLAZA 5.0)

Genes assigned to this bin (4):
TRITD7Av1G245810, TRITD7Bv1G194090, TRITD6Av1G015530, TRITD6Bv1G022020

MapMan bin: Coenzyme metabolism > prenylquinone biosynthesis > solanesyl diphosphate synthase activities > trans-long-chain prenyl diphosphate synthase (PPPS)
Identifier: 7.8.2.2
Parent bin: Coenzyme metabolism > prenylquinone biosynthesis > solanesyl diphosphate synthase activities
